Pathway: Porphyrin metabolism - Actinomyces capricornis
KEGG pathway acap00860
Organism: Actinomyces capricornis (Prokaryotes > Bacteria > Actinomycetota > Actinomyces)
The steps and any description are KEGG's general ones. This genome's genes are matched to them by orthology.
Class: Metabolism > Metabolism of cofactors and vitamins

Porphyrins are a group of chemical compounds with the backbone ring structure consisting of four linked pyrrole units. Metal complexes of porphyrins, as well as those of corrinoids with the one-carbon shorter ring structure, play important biological roles. They include iron-containing heme, magnesium-containing chlorophyll, nickel-containing coenzyme F430 and cobalt-containing cobamide (such as vitamin B12 coenzyme) as shown in this map.

Heme biosynthesis, plants and bacteria, glutamate => heme (module M00121, partly present)
1. L-Glutamate => L-Glutamyl-tRNA(Glu). tRNA(Glu) + L-Glutamate + ATP <=> L-Glutamyl-tRNA(Glu) + Diphosphate + AMP (R05578, EC 6.1.1.17). Catalysed by glutamyl-tRNA synthetase: gltX (MANAM107_20000).
2. L-Glutamyl-tRNA(Glu) => (S)-4-Amino-5-oxopentanoate. L-Glutamyl-tRNA(Glu) + NADPH + H+ <=> (S)-4-Amino-5-oxopentanoate + tRNA(Glu) + NADP+ (R04109, EC 1.2.1.70). Catalysed by glutamyl-tRNA reductase: MANAM107_12730.
3. (S)-4-Amino-5-oxopentanoate => 5-Aminolevulinate. 5-Aminolevulinate <=> (S)-4-Amino-5-oxopentanoate (R02272, EC 5.4.3.8). Catalysed by glutamate-1-semialdehyde 2,1-aminomutase: hemL (MANAM107_12650).
4. 5-Aminolevulinate => Porphobilinogen. 2 5-Aminolevulinate <=> Porphobilinogen + 2 H2O (R00036, EC 4.2.1.24). Catalysed by porphobilinogen synthase: MANAM107_12670.
5. Porphobilinogen => Hydroxymethylbilane. 4 Porphobilinogen + H2O <=> Hydroxymethylbilane + 4 Ammonia (R00084, EC 2.5.1.61). Catalysed by hydroxymethylbilane synthase: hemC (MANAM107_12690).
6. Hydroxymethylbilane => Uroporphyrinogen III. Reaction R03165. No gene is listed for this step.
7. Uroporphyrinogen III => Coproporphyrinogen III. Uroporphyrinogen III <=> Coproporphyrinogen III + 4 CO2 (R03197, EC 4.1.1.37). Catalysed by uroporphyrinogen decarboxylase: MANAM107_12710.
8. Coproporphyrinogen III => Protoporphyrinogen IX. Reaction R03220 or R06895. No gene is listed for this step.
9. Protoporphyrinogen IX => Protoporphyrin. Protoporphyrinogen IX + 3 Oxygen <=> Protoporphyrin + 3 Hydrogen peroxide (R03222, EC 1.3.3.4). Catalysed by protoporphyrinogen/coproporphyrinogen III oxidase: MANAM107_12700. Alternatively: Protoporphyrinogen IX + 3 Quinone <=> Protoporphyrin + 3 Hydroquinone (R09489, EC 1.3.5.3). Catalysed by menaquinone-dependent protoporphyrinogen oxidase: MANAM107_00490.
10. Protoporphyrin => Heme. Protoporphyrin + Fe2+ <=> Heme + 2 H+ (R00310, EC 4.98.1.1). Catalysed by protoporphyrin/coproporphyrin ferrochelatase: hemH (MANAM107_12740).

Heme biosynthesis, bacteria, glutamyl-tRNA => coproporphyrin III => heme (module M00926, partly present)
1. L-Glutamyl-tRNA(Glu) => (S)-4-Amino-5-oxopentanoate. Reaction R04109 (MANAM107_12730), as in step 2 of module M00121.
2. (S)-4-Amino-5-oxopentanoate => 5-Aminolevulinate. Reaction R02272 (hemL), as in step 3 of module M00121.
3. 5-Aminolevulinate => Porphobilinogen. Reaction R00036 (MANAM107_12670), as in step 4 of module M00121.
4. Porphobilinogen => Hydroxymethylbilane. Reaction R00084 (hemC), as in step 5 of module M00121.
5. Hydroxymethylbilane => Uroporphyrinogen III. Reaction R03165. No gene is listed for this step.
6. Uroporphyrinogen III => Coproporphyrinogen III. Reaction R03197 (MANAM107_12710), as in step 7 of module M00121.
7. Coproporphyrinogen III => Coproporphyrin III. Coproporphyrinogen III + 3 Oxygen <=> Coproporphyrin III + 3 Hydrogen peroxide (R04178, EC 1.3.3.15). Catalysed by protoporphyrinogen/coproporphyrinogen III oxidase: MANAM107_12700.
8. Coproporphyrin III => Fe-coproporphyrin III. Fe-coproporphyrin III + 2 H+ <=> Coproporphyrin III + Fe2+ (R11329, EC 4.99.1.9). Catalysed by protoporphyrin/coproporphyrin ferrochelatase: hemH.
9. Fe-coproporphyrin III => Heme. Reaction R11522. No gene is listed for this step.

Further reactions
* Uroporphyrinogen I => Coproporphyrinogen I. Uroporphyrinogen I <=> Coproporphyrinogen I + 4 CO2 (R04972, EC 4.1.1.37). Catalysed by uroporphyrinogen decarboxylase: MANAM107_12710.

Compounds on the reference map, across all species
L-Glutamate; Heme; Glycine; L-Threonine; Cobamide coenzyme; 5-Aminolevulinate; Bilirubin; Biliverdin; Cytochrome c; Cob(II)alamin; Siroheme; Cob(I)alamin; Porphobilinogen; Aquacob(III)alamin; Hydroxymethylbilane; Uroporphyrinogen III; Protoporphyrinogen IX; Hemoglobin; Chlorophyllide; Protoporphyrin; Precorrin 2; Uroporphyrin III; 4,5-Dioxopentanoate; Cyanocobalamin; Protochlorophyllide; L-Glutamyl-tRNA(Glu); Transferrin[Fe(II)]2; Dimethylbenzimidazole; Transferrin[Fe(III)]2; (R)-1-Aminopropan-2-ol; Coproporphyrinogen III; Aminoimidazole ribotide; Magnesium protoporphyrin; (S)-4-Amino-5-oxopentanoate; D-1-Aminopropan-2-ol O-phosphate; Magnesium protoporphyrin monomethyl ester; N1-(5-Phospho-alpha-D-ribosyl)-5,6-dimethylbenzimidazole; Chlorophyll a; Chlorophyll b; Uroporphyrinogen I; Uroporphyrin I; Coproporphyrinogen I; Coproporphyrin I; Coproporphyrin III; Precorrin 3A; Cobyrinate; Cobinamide; alpha-Ribazole; Coenzyme F430; Sirohydrochlorin; Apoferritin; Apotransferrin; Oxyhemoglobin; Myoglobin; Cytochrome a; Catalase; Peroxidase; (3Z)-Phycocyanobilin; Bilirubin beta-diglucuronide; L-Urobilinogen; I-Urobilinogen; D-Urobilinogen; L-Urobilin; Urobilin; D-Urobilin; Pheophytin a; Bacteriopheophytin; (3Z)-Phycoerythrobilin; (3Z)-Phytochromobilin; Precorrin 6Y; Precorrin 6X; Hydrogenobyrinate; Precorrin 3B; Precorrin 4; Precorrin 8X; Precorrin 5; Hydrogenobyrinate a,c diamide; Cob(II)yrinate a,c diamide; Cob(I)yrinate a,c diamide; Adenosyl cobyrinate a,c diamide; Adenosyl cobyrinate hexaamide; Adenosyl cobinamide; Adenosyl cobinamide phosphate; Adenosine-GDP-cobinamide; Bacteriochlorophyll a; Bacteriochlorophyll b; Cobalt-sirohydrochlorin; Cobalt-precorrin 4; Cobalt-precorrin 6; Cobalt-dihydro-precorrin 6; Cobalt-precorrin 8; 15,16-Dihydrobiliverdin; 13(1)-Hydroxy-magnesium-protoporphyrin IX 13-monomethyl ester; 13(1)-Oxo-magnesium-protoporphyrin IX 13-monomethyl ester; Divinylprotochlorophyllide; Divinyl chlorophyllide a; Divinylchlorophyll a; Zn-Bacteriochlorophyll a; L-Threonine O-3-phosphate; Fe2+; Fe3+; Heme A; Heme O; Cobalt-precorrin 5A; Cobalt-precorrin 5B; Cobalt-precorrin 7; 7(1)-Hydroxychlorophyllide a; Chlorophyllide b; Cobalt-factor III; Pheophorbide a; Red chlorophyll catabolite; Pyropheophorbide a; Primary fluorescent chlorophyll catabolite; 7(1)-Hydroxychlorophyll a; 3-Vinylbacteriochlorophyllide a; 3-Hydroxyethylbacteriochlorophyllide a; 3-Hydroxyethylchlorophyllide a; Bacteriochlorophyllide a; Bacteriochlorophyllide b; 8-Ethyl-12-methyl-3-vinylbacteriochlorophyllide d; Bacteriochlorophyllide d; Bacteriochlorophyllide c; Bacteriochlorophyll d; Bacteriochlorophyll c; Ferritin; 5-Oxo-delta-bilirubin; Geranylgeranyl bacteriochlorophyllide a; Fe-coproporphyrin III; 8,12-Diethyl-3-vinylbacteriochlorophyllide d; 12-Ethyl-8-propyl-3-vinylbacteriochlorophyllide d; 12-Ethyl-8-isobutyl-3-vinylbacteriochlorophyllide d; 8-Ethyl-12-methylbacteriochlorophyllide d; 8,12-Diethylbacteriochlorophyllide d; 12-Ethyl-8-propylbacteriochlorophyllide d; 12-Ethyl-8-isobutylbacteriochlorophyllide d; Geranylgeranyl bacteriochlorophyllide b; Nickel-sirohydrochlorin; Nickel-sirohydrochlorin a,c-diamide; 15,17(3)-Seco-F430-17(3)-acid; Bacteriochlorophyllide e; Biliverdin-IX-delta; Biliverdin-IX-beta; 5-Hydroxybenzimidazole; 12,18-Didecarboxysiroheme; Dihydro-heme d1; Heme d1; 5-Methoxybenzimidazole; 5-Methoxy-6-methylbenzimidazole

Related pathways
* Purine metabolism; Alanine, aspartate and glutamate metabolism; Glycine, serine and threonine metabolism; Riboflavin metabolism
